Lipid metabolism > lipid degradation > fatty acid degradation > alternative beta-oxidation > monofunctional enoyl-CoA hydratase
Sequoiadendron giganteum, MapMan bin assignment (PLAZA 5.0)

Identifier: 5.7.3.3.1
Parent bin: Lipid metabolism > lipid degradation > fatty acid degradation > alternative beta-oxidation

Genes assigned to this bin (1):
- SEGI_22358
